Carbohydrate metabolism > mannose metabolism > phosphosugar phosphatase
Ostreococcus lucimarinus, MapMan bin assignment (Mercator4 X4, Ensembl Plants 39)

Identifier: 3.6.4
Parent bin: Carbohydrate metabolism > mannose metabolism

Genes assigned to this bin (1):
- OSTLU_40332 (predicted protein)
